Pyruvate fermentation to lactate in Heliomicrobium gestii

Class: Fermentation. Proteins placed by automatic annotation (unreviewed entries).

Sub-pathway: (S)-lactate from pyruvate
Step 1 of 1: L-lactate dehydrogenase (EC 1.1.1.27). Genes: ldh (GTO89_04235, A0A845L7N8)
  (S)-lactate + NAD(+) = pyruvate + NADH + H(+) [RHEA:23444]
